Heme O biosynthesis in Epibacterium ulvae

Class: Porphyrin-containing compound metabolism. Proteins placed by automatic annotation (unreviewed entries).

Sub-pathway: heme O from protoheme
Step 1 of 1: heme o synthase (EC 2.5.1.141). Genes: ctaB (SAMN04488118_10863, A0A1G5R5J9)
  heme b + (2E,6E)-farnesyl diphosphate + H2O = Fe(II)-heme o + diphosphate [RHEA:28070]
